FAD biosynthesis in Labedella phragmitis

Class: Cofactor biosynthesis. Proteins placed by automatic annotation (unreviewed entries).

Sub-pathway: FAD from FMN
Step 1 of 1: FAD synthase (EC 2.7.7.2); riboflavin kinase (EC 2.7.1.26). Genes: ELQ90_13945 (A0A444PQ35)
  FMN + ATP + H(+) = FAD + diphosphate [RHEA:17237]
  riboflavin + ATP = FMN + ADP + H(+) [RHEA:14357]
